Organism: Symmachiella macrocystis. Proteins placed by automatic annotation (unreviewed entries).

Sub-pathway: (S)-malate from fumarate
Step 1 of 1: fumarate hydratase (EC 4.2.1.2). Genes: fumC (CA54_50280, A0A5C6B568)
  (S)-malate = fumarate + H2O [RHEA:12460]

Sub-pathway: isocitrate from oxaloacetate
Step 1 of 2: citrate synthase (unknown stereospecificity) (EC 2.3.3.16); citrate (Si)-synthase (EC 2.3.3.1). Genes: citZ_2 (CA54_44820, A0A5C6BC17), gltA2 (CA54_18160, A0A5C6BLJ8), citZ_1 (CA54_26440, A0A5C6BSF4)
  oxaloacetate + acetyl-CoA + H2O = citrate + CoA + H(+) [RHEA:16845]
Step 2 of 2: aconitate hydratase (EC 4.2.1.3); 2-methylisocitrate dehydratase (EC 4.2.1.99). Genes: acn (CA54_47570, A0A5C6BBA3)
  citrate = D-threo-isocitrate [RHEA:10336]
  (2S,3R)-3-hydroxybutane-1,2,3-tricarboxylate = 2-methyl-cis-aconitate + H2O [RHEA:17941]

Sub-pathway: succinate from succinyl-CoA (ligase route)
Step 1 of 1: succinate--CoA ligase (ADP-forming) (EC 6.2.1.5); succinate--CoA ligase (GDP-forming) (EC 6.2.1.4). Genes: sucD (CA54_52680, A0A5C6B542), sucC (CA54_52670, A0A5C6B6I2)
  succinate + ATP + CoA = succinyl-CoA + ADP + phosphate [RHEA:17661]
  GTP + succinate + CoA = succinyl-CoA + GDP + phosphate [RHEA:22120]

Not placed at a step:
Other members. Genes: prpC (CA54_10790, A0A5C6BLT0)

Pathway: tricarboxylic acid cycle (carbohydrate metabolism) in Symmachiella macrocystis.
